A KEGG organism pathway
Organism: Paraburkholderia atlantica CCGE1002 (Prokaryotes > Bacteria > Betaproteobacteria > Paraburkholderia)
Derived from the reference map by orthology, which does not show that the pathway is active here.

Reaction sequence 1 (genes listed for only part of it):
(1) GTP => Formamidopyrimidine nucleoside triphosphate. GTP + H2O <=> Formamidopyrimidine nucleoside triphosphate (R00428, EC 3.5.4.16). Catalysed by GTP cyclohydrolase IA: BC1002_4574; GTP cyclohydrolase IB: BC1002_5273.
(2) Formamidopyrimidine nucleoside triphosphate => 2,5-Diaminopyrimidine nucleoside triphosphate. Formamidopyrimidine nucleoside triphosphate + H2O <=> 2,5-Diaminopyrimidine nucleoside triphosphate + Formate (R05046, EC 3.5.4.16). Catalysed by GTP cyclohydrolase IA: BC1002_4574; GTP cyclohydrolase IB: BC1002_5273.
(3) 2,5-Diaminopyrimidine nucleoside triphosphate <=> 2,5-Diamino-6-(5'-triphosphoryl-3',4'-trihydroxy-2'-oxopentyl)-amino-4-oxopyrimidine (R05048, EC 3.5.4.16). Catalysed by GTP cyclohydrolase IA: BC1002_4574; GTP cyclohydrolase IB: BC1002_5273.
(4) 2,5-Diamino-6-(5'-triphosphoryl-3',4'-trihydroxy-2'-oxopentyl)-amino-4-oxopyrimidine => 7,8-Dihydroneopterin 3'-triphosphate. 7,8-Dihydroneopterin 3'-triphosphate + H2O <=> 2,5-Diamino-6-(5'-triphosphoryl-3',4'-trihydroxy-2'-oxopentyl)-amino-4-oxopyrimidine (R04639, EC 3.5.4.16). Catalysed by GTP cyclohydrolase IA: BC1002_4574; GTP cyclohydrolase IB: BC1002_5273.
(5) 7,8-Dihydroneopterin 3'-triphosphate => Dihydroneopterin phosphate. 7,8-Dihydroneopterin 3'-triphosphate + H2O <=> Dihydroneopterin phosphate + Diphosphate (R04638, EC 3.6.1.67). Catalysed by dihydroneopterin triphosphate diphosphatase: BC1002_0377.
(6) Dihydroneopterin phosphate => 7,8-Dihydroneopterin. Reaction R04621. No gene is listed for this step.
(7) 7,8-Dihydroneopterin => 6-(Hydroxymethyl)-7,8-dihydropterin. 7,8-Dihydroneopterin <=> Glycolaldehyde + 6-(Hydroxymethyl)-7,8-dihydropterin (R03504, EC 4.1.2.25). Catalysed by 7,8-dihydroneopterin aldolase/epimerase/oxygenase: BC1002_3218, BC1002_2950.
(8) 6-(Hydroxymethyl)-7,8-dihydropterin => 6-Hydroxymethyl-7,8-dihydropterin diphosphate. ATP + 6-(Hydroxymethyl)-7,8-dihydropterin <=> AMP + 6-Hydroxymethyl-7,8-dihydropterin diphosphate (R03503, EC 2.7.6.3). Catalysed by 2-amino-4-hydroxy-6-hydroxymethyldihydropteridine diphosphokinase: BC1002_0510.
(9) From the product of step 7: 6-(Hydroxymethyl)-7,8-dihydropterin => Dihydropteroate. 6-(Hydroxymethyl)-7,8-dihydropterin + 4-Aminobenzoate <=> Dihydropteroate + H2O (R03066, EC 2.5.1.15). Catalysed by dihydropteroate synthase: BC1002_2091.
(10) From the product of step 8: 6-Hydroxymethyl-7,8-dihydropterin diphosphate => Dihydropteroate. 6-Hydroxymethyl-7,8-dihydropterin diphosphate + 4-Aminobenzoate <=> Diphosphate + Dihydropteroate (R03067, EC 2.5.1.15). Catalysed by dihydropteroate synthase: BC1002_2091.
(11) Dihydropteroate => Dihydrofolate. ATP + Dihydropteroate + L-Glutamate <=> ADP + Orthophosphate + Dihydrofolate (R02237, EC 6.3.2.12, 6.3.2.17). Catalysed by dihydrofolate synthase / folylpolyglutamate synthase: BC1002_5215.
(12) Dihydrofolate <=> Tetrahydrofolate. Tetrahydrofolate + NAD+ <=> Dihydrofolate + NADH + H+ (R00936, EC 1.5.1.3). Catalysed by dihydrofolate reductase: BC1002_2194. Alternatively: Tetrahydrofolate + NADP+ <=> Dihydrofolate + NADPH + H+ (R00939, EC 1.5.1.3). Catalysed by dihydrofolate reductase: BC1002_2194.

Reaction sequence 2:
(1) GTP => Formamidopyrimidine nucleoside triphosphate. Reaction R00428 (BC1002_4574, BC1002_5273), as in step 1 of reaction sequence 1.
(2) Formamidopyrimidine nucleoside triphosphate => 2,5-Diaminopyrimidine nucleoside triphosphate. Reaction R05046 (BC1002_4574, BC1002_5273), as in step 2 of reaction sequence 1.
(3) 2,5-Diaminopyrimidine nucleoside triphosphate => 2,5-Diamino-6-(5'-triphosphoryl-3',4'-trihydroxy-2'-oxopentyl)-amino-4-oxopyrimidine. Reaction R05048 (BC1002_4574, BC1002_5273), as in step 3 of reaction sequence 1.
(4) 2,5-Diamino-6-(5'-triphosphoryl-3',4'-trihydroxy-2'-oxopentyl)-amino-4-oxopyrimidine => 7,8-Dihydroneopterin 3'-triphosphate. Reaction R04639 (BC1002_4574, BC1002_5273), as in step 4 of reaction sequence 1.
(5) 7,8-Dihydroneopterin 3'-triphosphate => 6-Carboxy-5,6,7,8-tetrahydropterin. 7,8-Dihydroneopterin 3'-triphosphate + H2O <=> 6-Carboxy-5,6,7,8-tetrahydropterin + Acetaldehyde + Triphosphate (R09959, EC 4.1.2.50). Catalysed by 6-pyruvoyltetrahydropterin/6-carboxytetrahydropterin synthase: BC1002_0035.
(6) 6-Carboxy-5,6,7,8-tetrahydropterin => 7-Carboxy-7-carbaguanine. 6-Carboxy-5,6,7,8-tetrahydropterin <=> 7-Carboxy-7-carbaguanine + Ammonia (R10002, EC 4.3.99.3). Catalysed by 7-carboxy-7-deazaguanine synthase: BC1002_0034.
(7) 7-Carboxy-7-carbaguanine => 7-Cyano-7-carbaguanine. 2 ATP + Ammonia + 7-Carboxy-7-carbaguanine <=> 2 AMP + 2 Diphosphate + 7-Cyano-7-carbaguanine (R09978, EC 6.3.4.20). Catalysed by 7-cyano-7-deazaguanine synthase: BC1002_0033.
(8) 7-Cyano-7-carbaguanine => 7-Aminomethyl-7-carbaguanine. 7-Aminomethyl-7-carbaguanine + 2 NADP+ <=> 7-Cyano-7-carbaguanine + 2 NADPH + 2 H+ (R07605, EC 1.7.1.13). Catalysed by 7-cyano-7-deazaguanine reductase: BC1002_0363.

Reaction sequence 3:
(1) GTP => (8S)-3',8-Cyclo-7,8-dihydroguanosine 5'-triphosphate. GTP + S-Adenosyl-L-methionine + Reduced acceptor <=> (8S)-3',8-Cyclo-7,8-dihydroguanosine 5'-triphosphate + 5'-Deoxyadenosine + L-Methionine + Acceptor (R09394, EC 4.1.99.22). Catalysed by GTP 3',8-cyclase: BC1002_2155.
(2) (8S)-3',8-Cyclo-7,8-dihydroguanosine 5'-triphosphate => Precursor Z. (8S)-3',8-Cyclo-7,8-dihydroguanosine 5'-triphosphate + H2O <=> Precursor Z + Diphosphate (R11372, EC 4.6.1.17). Catalysed by cyclic pyranopterin monophosphate synthase: BC1002_2547.
(3) Precursor Z => Molybdopterin. Precursor Z + 2 Thiocarboxy-[sulfur-carrier protein] <=> Molybdopterin + 2 Sulfur-carrier protein (R09395, EC 2.8.1.12). Catalysed by molybdopterin synthase catalytic subunit: BC1002_1382.
(4) Molybdopterin => Adenylated molybdopterin. ATP + Molybdopterin <=> Diphosphate + Adenylated molybdopterin (R09726, EC 2.7.7.75). Catalysed by molybdopterin adenylyltransferase: BC1002_2197.
(5) Adenylated molybdopterin => Molybdoenzyme molybdenum cofactor. Adenylated molybdopterin + Molybdate <=> Molybdoenzyme molybdenum cofactor + AMP + H2O (R09735, EC 2.10.1.1). Catalysed by molybdopterin molybdotransferase: BC1002_2157, BC1002_1380.

Further reactions:
- GTP => 2,5-Diamino-6-(5-phospho-D-ribosylamino)pyrimidin-4(3H)-one. GTP + 4 H2O <=> Formate + 2,5-Diamino-6-(5-phospho-D-ribosylamino)pyrimidin-4(3H)-one + 2 Orthophosphate (R00425, EC 3.5.4.25). Catalysed by GTP cyclohydrolase II: BC1002_3780; 3,4-dihydroxy 2-butanone 4-phosphate synthase / GTP cyclohydrolase II: BC1002_2321.
- 7,8-Dihydroneopterin 3'-triphosphate => 6-Pyruvoyltetrahydropterin. 7,8-Dihydroneopterin 3'-triphosphate <=> 6-Pyruvoyltetrahydropterin + Triphosphate (R04286, EC 4.2.3.12). Catalysed by 6-pyruvoyltetrahydropterin/6-carboxytetrahydropterin synthase: BC1002_0035.
- 7,8-Dihydroneopterin => 7,8-Dihydroxanthopterin. 7,8-Dihydroneopterin + Oxygen <=> 7,8-Dihydroxanthopterin + Formate + Glycolaldehyde (R11037, EC 1.13.11.81). Catalysed by 7,8-dihydroneopterin aldolase/epimerase/oxygenase: BC1002_3218, BC1002_2950.
- 7,8-Dihydroneopterin <=> 7,8-Dihydromonapterin (R11073, EC 5.1.99.8). Catalysed by 7,8-dihydroneopterin aldolase/epimerase/oxygenase: BC1002_3218, BC1002_2950.
- Dihydrofolate <=> Folate. Dihydrofolate + NAD+ <=> Folate + NADH + H+ (R02235, EC 1.5.1.3). Catalysed by dihydrofolate reductase: BC1002_2194.
- Folate => Tetrahydrofolate. Tetrahydrofolate + 2 NAD+ <=> Folate + 2 NADH + 2 H+ (R00937, EC 1.5.1.3). Catalysed by dihydrofolate reductase: BC1002_2194.
- Tetrahydrofolate <=> THF-L-glutamate. ATP + Tetrahydrofolate + L-Glutamate <=> ADP + Orthophosphate + THF-L-glutamate (R00942, EC 6.3.2.17). Catalysed by dihydrofolate synthase / folylpolyglutamate synthase: BC1002_5215.
- Folate => Tetrahydrofolate. Tetrahydrofolate + 2 NADP+ <=> Folate + 2 NADPH + 2 H+ (R00940, EC 1.5.1.3). Catalysed by dihydrofolate reductase: BC1002_2194.
- Dihydrofolate <=> Folate. Dihydrofolate + NADP+ <=> Folate + NADPH + H+ (R02236, EC 1.5.1.3). Catalysed by dihydrofolate reductase: BC1002_2194.
- Tetrahydrobiopterin => 4a-Hydroxytetrahydrobiopterin. L-Phenylalanine + Tetrahydrobiopterin + Oxygen <=> L-Tyrosine + 4a-Hydroxytetrahydrobiopterin (R07211, EC 1.14.16.1). Catalysed by phenylalanine-4-hydroxylase: BC1002_3128.
- 4a-Hydroxytetrahydrobiopterin => Dihydrobiopterin. 4a-Hydroxytetrahydrobiopterin <=> Dihydrobiopterin + H2O (R04734, EC 4.2.1.96). Catalysed by 4a-hydroxytetrahydrobiopterin dehydratase: BC1002_3129, BC1002_3227.
- 7,8-Dihydrobiopterin => Tetrahydrobiopterin. Tetrahydrobiopterin + NADP+ <=> 7,8-Dihydrobiopterin + NADPH + H+ (R11765, EC 1.5.1.3). Catalysed by dihydrofolate reductase: BC1002_2194.
- Molybdoenzyme molybdenum cofactor => Guanylyl molybdenum cofactor. Molybdoenzyme molybdenum cofactor + GTP <=> Guanylyl molybdenum cofactor + Diphosphate (R11581, EC 2.7.7.77). Catalysed by molybdenum cofactor guanylyltransferase: BC1002_2156.
- Molybdoenzyme molybdenum cofactor => Cytidylyl molybdenum cofactor. Molybdoenzyme molybdenum cofactor + CTP <=> Cytidylyl molybdenum cofactor + Diphosphate (R11582, EC 2.7.7.76). Catalysed by molybdenum cofactor cytidylyltransferase: BC1002_3399.
- Chorismate => 4-Amino-4-deoxychorismate. Chorismate + L-Glutamine <=> 4-Amino-4-deoxychorismate + L-Glutamate (R01716, EC 2.6.1.85). Catalysed by para-aminobenzoate synthetase / 4-amino-4-deoxychorismate lyase: BC1002_0507.
- 4-Amino-4-deoxychorismate => 4-Aminobenzoate. 4-Amino-4-deoxychorismate <=> 4-Aminobenzoate + Pyruvate (R05553, EC 4.1.3.38). Catalysed by para-aminobenzoate synthetase / 4-amino-4-deoxychorismate lyase: BC1002_0507.
- 5,6,7,8-Tetrahydromethanopterin => Tetrahydrosarcinapterin. ATP + 5,6,7,8-Tetrahydromethanopterin + L-Glutamate <=> ADP + Orthophosphate + Tetrahydrosarcinapterin (R09594, EC 6.3.2.33). Catalysed by tetrahydromethanopterin:alpha-L-glutamate ligase: BC1002_3222.
- THF-polyglutamate <=> THF-polyglutamate. ATP + THF-polyglutamate(n) + L-Glutamate <=> ADP + Orthophosphate + THF-polyglutamate(n+1) (R04241, EC 6.3.2.17). Catalysed by dihydrofolate synthase / folylpolyglutamate synthase: BC1002_5215.

The pathway described above: Folate biosynthesis - Paraburkholderia atlantica CCGE1002
KEGG pathway bge00790
Class: Metabolism > Metabolism of cofactors and vitamins

Modules complete in this genome:
- Tetrahydrofolate biosynthesis, GTP => THF (M00126)
- Molybdenum cofactor biosynthesis, GTP => molybdenum cofactor (M00880)
- PreQ1 biosynthesis, GTP => 7-Aminomethyl-7-deazaguanine (M00988)
